# Coenzyme metabolism > tetrahydrofolate metabolism > tetrahydrofolate (THF) interconversions > 5-formyl-THF cycloligase

Organism: Coffea canephora
Source: MapMan bin assignment (PLAZA 5.0)

Genes assigned to this bin (1):
- Cc04_g16050

Identifier: 7.5.7.5
Parent bin: Coenzyme metabolism > tetrahydrofolate metabolism > tetrahydrofolate (THF) interconversions
